Organism: Ceratophyllum demersum
Source: MapMan bin assignment (PLAZA 5.0)

Genes assigned to this bin (1):
- CDE03G0502

MapMan bin: Protein homeostasis > ubiquitin-proteasome system > N-degron pathways > Arg/N-degron pathway > N-terminal modification > arginyl-tRNA-protein transferase (ATE)
Identifier: 19.2.1.2.1.2
Parent bin: Protein homeostasis > ubiquitin-proteasome system > N-degron pathways > Arg/N-degron pathway > N-terminal modification
